Pathway: Aminobenzoate degradation - Halorhabdus utahensis
KEGG pathway hut00627
Organism: Halorhabdus utahensis (Prokaryotes > Archaea > Methanobacteriota > Halorhabdus)
Projected from a reference pathway through KEGG orthologs, so not all of it need apply to this organism.
Only part of this genome's gene assignments is listed here.
Class: Metabolism > Xenobiotics biodegradation and metabolism

## Reactions
  Benzoyl phosphate => Benzoate. Benzoyl phosphate + H2O <=> Benzoate + Orthophosphate (R01421, EC 3.6.1.7). Catalysed by acylphosphatase: Huta_0824.
  Phenol => 4-Hydroxybenzoate. 4-Hydroxybenzoate <=> Phenol + CO2 (R01238, EC 4.1.1.61). Catalysed by flavin prenyltransferase: Huta_0614; vanillate/4-hydroxybenzoate decarboxylase subunit D: Huta_2546.
